Organism: Nestor notabilis. Proteins placed by automatic annotation (unreviewed entries).

Member: aldose 1-epimerase (EC 5.1.3.3). Genes: N333_10419 (A0A091RTX0)
  alpha-D-glucose = beta-D-glucose [RHEA:10264]
  alpha-D-galactose = beta-D-galactose [RHEA:28675]
Member: hexokinase (EC 2.7.1.1); glucokinase (EC 2.7.1.2). Genes: N333_08024 (A0A091S6B9), N333_12010 (A0A091SAA6), N333_07928 (A0A091T9N4)
  D-glucose + ATP = D-glucose 6-phosphate + ADP + H(+) [RHEA:17825]
  a D-hexose + ATP = a D-hexose 6-phosphate + ADP + H(+) [RHEA:22740]
  D-fructose + ATP = D-fructose 6-phosphate + ADP + H(+) [RHEA:16125]
Member: hexokinase (EC 2.7.1.1); glucokinase (EC 2.7.1.2). Genes: N333_04916 (A0A091RXC7)
  D-glucose + ATP = D-glucose 6-phosphate + ADP + H(+) [RHEA:17825]
  a D-hexose + ATP = a D-hexose 6-phosphate + ADP + H(+) [RHEA:22740]
  D-fructose + ATP = D-fructose 6-phosphate + ADP + H(+) [RHEA:16125]
  D-mannose + ATP = D-mannose 6-phosphate + ADP + H(+) [RHEA:11028]

Pathway: hexose metabolism (carbohydrate metabolism) in Nestor notabilis.
